Clusters of the STRING functional association network
Organism: Panicum hallii var. hallii

Mixed, incl. Cyclophilin-like domain superfamily, and Protein FAM32A: GQ55_9G165900, GQ55_9G462300, GQ55_8G223300, GQ55_7G148600, GQ55_6G151200, GQ55_5G120900, GQ55_5G204300, GQ55_5G387000, GQ55_4G002500, GQ55_4G260600, GQ55_4G352000, GQ55_2G097200, GQ55_2G131800, GQ55_2G135700, GQ55_2G278300, GQ55_2G335800, GQ55_2G336700, GQ55_2G437200, GQ55_1G035400, GQ55_1G146700, GQ55_1G296700, GQ55_1G372200, GQ55_1G415300
Mixed, incl. Regulation of photomorphogenesis, and Cyclophilin-like domain superfamily: GQ55_9G462300, GQ55_8G223300, GQ55_7G148600, GQ55_6G151200, GQ55_5G120900, GQ55_5G204300, GQ55_4G002500, GQ55_4G260600, GQ55_4G352000, GQ55_2G097200, GQ55_2G131800, GQ55_2G135700, GQ55_2G278300, GQ55_2G335800, GQ55_2G437200, GQ55_1G035400, GQ55_1G146700, GQ55_1G372200
Mixed, incl. Primary miRNA binding, and SDE2-like, C-terminal domain: GQ55_6G151200, GQ55_5G204300, GQ55_4G002500, GQ55_4G260600, GQ55_4G352000, GQ55_2G437200, GQ55_1G035400, GQ55_1G146700
Mixed, incl. Protein FAM32A, and Nucleolar chromatin: GQ55_9G462300, GQ55_2G135700, GQ55_2G278300, GQ55_2G335800, GQ55_1G372200
Mixed, incl. DEAD-box helicase, OB fold, and Regulation of mRNA splicing, via spliceosome: GQ55_9G045200, GQ55_9G085400, GQ55_9G115400, GQ55_9G199900, GQ55_9G217400, GQ55_9G233800, GQ55_9G351700, GQ55_9G394600, GQ55_8G022100, GQ55_8G083400, GQ55_7G023200, GQ55_7G220400, GQ55_6G047000, GQ55_6G185700, GQ55_5G022600, GQ55_5G145100, GQ55_5G434100, GQ55_5G455100, GQ55_4G027500, GQ55_4G216800, GQ55_4G309900, GQ55_3G020400, GQ55_3G470000, GQ55_3G490200, GQ55_2G098700, GQ55_2G325500, GQ55_2G471200, GQ55_1G034700, GQ55_1G048000
Mixed, incl. DEAD-box helicase, OB fold, and Regulation of mRNA splicing, via spliceosome: GQ55_9G085400, GQ55_9G115400, GQ55_9G217400, GQ55_9G233800, GQ55_9G351700, GQ55_9G394600, GQ55_8G022100, GQ55_7G023200, GQ55_6G047000, GQ55_6G185700, GQ55_5G145100, GQ55_5G455100, GQ55_4G027500, GQ55_3G020400, GQ55_3G470000, GQ55_3G490200, GQ55_2G325500, GQ55_2G471200, GQ55_1G034700, GQ55_1G048000
Mixed, incl. Serine/threonine-protein PRP4, catalytic domain, and SERRATE/Ars2: GQ55_9G115400, GQ55_9G233800, GQ55_9G351700, GQ55_7G023200, GQ55_6G185700, GQ55_4G027500, GQ55_3G020400, GQ55_3G490200, GQ55_2G325500, GQ55_1G034700, GQ55_1G048000
PWI domain superfamily, and Splicing factor, RBM39-like: GQ55_9G233800, GQ55_9G351700, GQ55_6G185700, GQ55_3G490200, GQ55_1G034700
DEAD-box helicase, OB fold, and DEx/H-box helicases activate type I IFN and inflammatory cytokines production: GQ55_9G085400, GQ55_9G217400, GQ55_9G394600, GQ55_5G145100, GQ55_5G455100, GQ55_2G471200
DEAD-box helicase, OB fold, and Regulation of ribosome biogenesis: GQ55_9G199900, GQ55_8G083400, GQ55_5G022600, GQ55_4G216800, GQ55_4G309900
mRNA transport, and Acinus, RNA recognition motif: GQ55_9G038400, GQ55_9G120600, GQ55_9G301400, GQ55_9G449600, GQ55_9G458100, GQ55_9G478100, GQ55_9G517700, GQ55_9G522300, GQ55_9G534300, GQ55_9G639000, GQ55_9G646200, GQ55_9G646300, GQ55_7G148700, GQ55_7G327000, GQ55_6G043400, GQ55_6G042200, GQ55_6G194000, GQ55_6G258000, GQ55_5G042600, GQ55_5G276900, GQ55_5G280100, GQ55_5G360600, GQ55_4G269900, GQ55_4G291300, GQ55_4G318300, GQ55_3G106600, GQ55_3G128700, GQ55_3G145100, GQ55_2G078700, GQ55_2G191300, GQ55_2G208500, GQ55_2G233300, GQ55_2G293900, GQ55_2G369400, GQ55_2G440900, GQ55_1G016000, GQ55_1G263200, GQ55_1G297800, GQ55_1G309400, GQ55_1G395300, GQ55_1G401800, GQ55_1G449600, GQ55_1G450000
mRNA export from nucleus, and KIP1-like protein: GQ55_9G449600, GQ55_9G517700, GQ55_9G522300, GQ55_9G639000, GQ55_9G646200, GQ55_9G646300, GQ55_7G327000, GQ55_6G194000, GQ55_5G042600, GQ55_5G280100, GQ55_4G291300, GQ55_4G318300, GQ55_3G128700, GQ55_3G145100, GQ55_2G078700, GQ55_2G208500, GQ55_2G233300, GQ55_1G401800, GQ55_1G450000
Chromatin target of PRMT1 protein, C-terminal, and Transcription export complex: GQ55_9G449600, GQ55_9G517700, GQ55_9G522300, GQ55_9G646300, GQ55_6G194000, GQ55_5G042600, GQ55_5G280100, GQ55_4G291300, GQ55_4G318300, GQ55_3G145100, GQ55_2G078700, GQ55_2G208500, GQ55_2G233300, GQ55_1G401800
Chromatin target of PRMT1 protein, C-terminal, and Anther development: GQ55_9G522300, GQ55_6G194000, GQ55_5G280100, GQ55_3G145100, GQ55_2G078700
Transcription export complex: GQ55_9G646300, GQ55_5G042600, GQ55_2G208500, GQ55_2G233300, GQ55_1G401800
Nuclear-transcribed mRNA catabolic process, nonsense-mediated decay, and Acinus, RNA recognition motif: GQ55_9G038400, GQ55_9G120600, GQ55_9G301400, GQ55_9G458100, GQ55_9G534300, GQ55_7G148700, GQ55_6G043400, GQ55_6G042200, GQ55_5G360600, GQ55_4G269900, GQ55_3G106600, GQ55_2G191300, GQ55_2G293900, GQ55_2G369400, GQ55_2G440900, GQ55_1G016000, GQ55_1G263200, GQ55_1G309400, GQ55_1G395300, GQ55_1G449600
Exon-exon junction complex, and Nuclear-transcribed mRNA catabolic process, nonsense-mediated decay: GQ55_9G038400, GQ55_9G534300, GQ55_7G148700, GQ55_6G043400, GQ55_5G360600, GQ55_4G269900, GQ55_3G106600, GQ55_2G191300, GQ55_2G293900, GQ55_2G369400, GQ55_1G263200, GQ55_1G309400, GQ55_1G449600
Salicylic acid mediated signaling pathway, and Meiotic spindle assembly: GQ55_7G148700, GQ55_4G269900, GQ55_2G191300, GQ55_2G369400, GQ55_1G309400
RNA-binding motif protein 8, and Mago nashi protein: GQ55_9G038400, GQ55_9G534300, GQ55_6G043400, GQ55_3G106600, GQ55_1G263200
Acinus, RNA recognition motif, and HDACs deacetylate histones: GQ55_9G120600, GQ55_9G458100, GQ55_2G440900, GQ55_1G016000, GQ55_1G395300
pre-mRNA 3-splice site binding, and Nuclear speck: GQ55_9G050900, GQ55_9G089000, GQ55_9G085800, GQ55_9G456300, GQ55_9G462000, GQ55_9G466800, GQ55_9G480400, GQ55_9G621800, GQ55_8G236900, GQ55_8G255900, GQ55_8G260800, GQ55_7G024700, GQ55_7G299200, GQ55_7G333600, GQ55_6G010100, GQ55_6G232700, GQ55_6G287000, GQ55_5G212300, GQ55_5G232600, GQ55_5G388400, GQ55_5G484000, GQ55_4G311800, GQ55_3G092700, GQ55_3G092800, GQ55_3G122800, GQ55_3G155100, GQ55_3G170400, GQ55_2G303100, GQ55_2G312100, GQ55_2G312300, GQ55_2G347900, GQ55_2G439100, GQ55_2G446000, GQ55_1G016900, GQ55_1G251900, GQ55_1G264100, GQ55_1G295900, GQ55_1G417900
Nuclear speck: GQ55_9G456300, GQ55_9G462000, GQ55_9G466800, GQ55_9G480400, GQ55_8G260800, GQ55_7G299200, GQ55_6G232700, GQ55_6G287000, GQ55_5G388400, GQ55_5G484000, GQ55_4G311800, GQ55_3G092800, GQ55_3G122800, GQ55_3G155100, GQ55_2G439100, GQ55_2G446000, GQ55_1G016900, GQ55_1G295900, GQ55_1G417900
Nuclear speck: GQ55_9G456300, GQ55_9G462000, GQ55_9G466800, GQ55_9G480400, GQ55_8G260800, GQ55_5G388400, GQ55_5G484000, GQ55_4G311800, GQ55_3G122800, GQ55_2G439100, GQ55_2G446000, GQ55_1G016900, GQ55_1G417900
Nuclear speck: GQ55_9G456300, GQ55_9G466800, GQ55_8G260800, GQ55_5G388400, GQ55_3G122800
Nuclear speck: GQ55_9G480400, GQ55_5G484000, GQ55_4G311800, GQ55_2G439100, GQ55_2G446000
SPRY domain, and Nuclear speck: GQ55_7G299200, GQ55_6G232700, GQ55_6G287000, GQ55_3G092800, GQ55_3G155100, GQ55_1G295900
pre-mRNA 3-splice site binding: GQ55_9G050900, GQ55_9G089000, GQ55_9G621800, GQ55_8G236900, GQ55_8G255900, GQ55_7G333600, GQ55_6G010100, GQ55_5G212300, GQ55_5G232600, GQ55_3G092700, GQ55_3G170400, GQ55_2G303100, GQ55_2G312100, GQ55_2G312300, GQ55_2G347900, GQ55_1G251900, GQ55_1G264100
U2AF complex, and Poly-pyrimidine tract binding: GQ55_9G050900, GQ55_9G621800, GQ55_8G236900, GQ55_8G255900, GQ55_6G010100, GQ55_5G212300, GQ55_5G232600, GQ55_3G092700, GQ55_3G170400, GQ55_2G303100, GQ55_2G312300
U2AF complex: GQ55_9G621800, GQ55_8G236900, GQ55_8G255900, GQ55_6G010100, GQ55_5G212300
Calmodulin-dependent protein kinase activity, and Cytochrome b245, heavy chain: GQ55_9G036000, GQ55_9G039300, GQ55_9G056900, GQ55_9G063400, GQ55_9G128800, GQ55_9G306600, GQ55_9G447000, GQ55_9G613800, GQ55_8G021900, GQ55_8G192500, GQ55_8G220700, GQ55_7G244100, GQ55_7G259000, GQ55_6G215100, GQ55_6G274200, GQ55_5G089500, GQ55_5G102100, GQ55_5G104800, GQ55_5G120800, GQ55_5G169500, GQ55_5G232400, GQ55_5G237300, GQ55_5G299700, GQ55_5G354900, GQ55_4G068800, GQ55_4G304500, GQ55_3G042400, GQ55_3G059600, GQ55_3G148300, GQ55_3G153100, GQ55_3G194900, GQ55_3G222300, GQ55_3G222900, GQ55_3G236700, GQ55_3G427700, GQ55_2G100600, GQ55_2G266700, GQ55_2G319400, GQ55_2G377500, GQ55_2G386400, GQ55_2G431600, GQ55_1G021500, GQ55_1G343600, GQ55_1G410800, GQ55_1G450800
Mixed, incl. mRNA splice site selection, and Protein of unknown function DUF3245: GQ55_9G014400, GQ55_9G569000, GQ55_7G112700, GQ55_6G170200, GQ55_6G290900, GQ55_5G043200, GQ55_4G002300, GQ55_3G155700, GQ55_2G114600, GQ55_2G224000, GQ55_2G319200, GQ55_1G292500
Protein of unknown function DUF3245, and Luc7-related: GQ55_9G014400, GQ55_9G569000, GQ55_6G290900, GQ55_4G002300, GQ55_2G114600, GQ55_2G224000
Calmodulin-dependent protein kinase activity, and Cytochrome b245, heavy chain: GQ55_9G036000, GQ55_9G039300, GQ55_9G056900, GQ55_9G128800, GQ55_9G447000, GQ55_9G613800, GQ55_8G021900, GQ55_8G192500, GQ55_8G220700, GQ55_7G244100, GQ55_7G259000, GQ55_6G215100, GQ55_6G274200, GQ55_5G089500, GQ55_5G102100, GQ55_5G104800, GQ55_5G169500, GQ55_5G232400, GQ55_5G237300, GQ55_5G299700, GQ55_5G354900, GQ55_4G068800, GQ55_3G042400, GQ55_3G059600, GQ55_3G148300, GQ55_3G153100, GQ55_3G194900, GQ55_3G222300, GQ55_3G222900, GQ55_3G236700, GQ55_3G427700, GQ55_2G100600, GQ55_2G266700, GQ55_2G319400, GQ55_2G377500, GQ55_2G431600, GQ55_1G021500, GQ55_1G343600, GQ55_1G450800
Calmodulin-dependent protein kinase activity, and Cytochrome b245, heavy chain: GQ55_9G036000, GQ55_9G039300, GQ55_9G128800, GQ55_9G613800, GQ55_8G021900, GQ55_8G192500, GQ55_8G220700, GQ55_7G244100, GQ55_7G259000, GQ55_6G215100, GQ55_6G274200, GQ55_5G089500, GQ55_5G102100, GQ55_5G104800, GQ55_5G169500, GQ55_5G237300, GQ55_5G299700, GQ55_5G354900, GQ55_3G059600, GQ55_3G148300, GQ55_3G153100, GQ55_3G194900, GQ55_3G222300, GQ55_3G222900, GQ55_3G236700, GQ55_3G427700, GQ55_2G100600, GQ55_2G266700, GQ55_2G319400, GQ55_2G377500, GQ55_2G431600, GQ55_1G021500, GQ55_1G343600, GQ55_1G450800
Mixed, incl. mRNA decay by 5 to 3 exoribonuclease, and Diphosphoinositol polyphosphate phosphohydrolase-like, NUDIX domain: GQ55_9G018300, GQ55_9G038100, GQ55_9G138800, GQ55_9G192400, GQ55_9G281700, GQ55_9G447400, GQ55_8G191200, GQ55_8G220400, GQ55_7G116700, GQ55_7G123600, LSM1, GQ55_7G225100, GQ55_7G299000, GQ55_7G298900, GQ55_6G012400, GQ55_6G037500, GQ55_6G154800, GQ55_6G168700, GQ55_6G168800, LSM3, GQ55_5G429500, GQ55_5G451000, GQ55_4G021700, GQ55_4G092400, GQ55_4G188800, GQ55_4G239500, GQ55_4G258800, GQ55_4G290800, GQ55_4G370600, GQ55_3G033500, GQ55_3G076600, LSM8, GQ55_3G233300, LSM3-2, LSM5, GQ55_3G317700, GQ55_3G483800, GQ55_2G071600, GQ55_2G088000, GQ55_2G213200, GQ55_2G463800, GQ55_1G007900, GQ55_1G007100, GQ55_1G236700, GQ55_1G242100, GQ55_1G317400, GQ55_1G368900, GQ55_1G381600, GQ55_1G384000, GQ55_1G429200
mRNA decay by 5 to 3 exoribonuclease, and Diphosphoinositol polyphosphate phosphohydrolase-like, NUDIX domain: GQ55_9G018300, GQ55_9G038100, GQ55_9G138800, GQ55_9G192400, GQ55_9G281700, GQ55_9G447400, GQ55_8G191200, GQ55_8G220400, GQ55_7G116700, GQ55_7G123600, LSM1, GQ55_7G225100, GQ55_7G299000, GQ55_7G298900, GQ55_6G012400, GQ55_6G037500, GQ55_6G154800, GQ55_6G168800, LSM3, GQ55_5G429500, GQ55_4G021700, GQ55_4G092400, GQ55_4G239500, GQ55_4G290800, GQ55_3G033500, GQ55_3G076600, LSM8, LSM3-2, LSM5, GQ55_3G483800, GQ55_2G071600, GQ55_2G088000, GQ55_1G007900, GQ55_1G236700, GQ55_1G242100, GQ55_1G317400, GQ55_1G368900, GQ55_1G381600, GQ55_1G429200
mRNA decay by 5 to 3 exoribonuclease, and Diphosphoinositol polyphosphate phosphohydrolase-like, NUDIX domain: GQ55_9G018300, GQ55_9G038100, GQ55_9G192400, GQ55_9G281700, GQ55_9G447400, GQ55_8G191200, GQ55_8G220400, GQ55_7G116700, GQ55_7G123600, LSM1, GQ55_7G225100, GQ55_7G299000, GQ55_7G298900, GQ55_6G012400, GQ55_6G037500, LSM3, GQ55_5G429500, GQ55_4G021700, GQ55_4G092400, GQ55_4G239500, GQ55_4G290800, GQ55_3G033500, LSM8, LSM3-2, LSM5, GQ55_2G071600, GQ55_2G088000, GQ55_1G007900, GQ55_1G236700, GQ55_1G242100, GQ55_1G317400, GQ55_1G368900, GQ55_1G381600, GQ55_1G429200
mRNA decay by 5 to 3 exoribonuclease, and Diphosphoinositol polyphosphate phosphohydrolase-like, NUDIX domain: GQ55_9G018300, GQ55_9G038100, GQ55_9G192400, GQ55_9G281700, GQ55_9G447400, GQ55_8G191200, GQ55_7G116700, LSM1, GQ55_7G225100, GQ55_7G299000, GQ55_7G298900, GQ55_6G012400, GQ55_6G037500, LSM3, GQ55_5G429500, GQ55_4G239500, GQ55_4G290800, GQ55_3G033500, LSM8, LSM3-2, LSM5, GQ55_2G071600, GQ55_1G007900, GQ55_1G236700, GQ55_1G242100, GQ55_1G317400, GQ55_1G368900, GQ55_1G381600, GQ55_1G429200
mRNA decay by 5 to 3 exoribonuclease: GQ55_9G018300, GQ55_9G192400, GQ55_9G281700, GQ55_9G447400, GQ55_7G116700, LSM1, GQ55_7G225100, GQ55_7G299000, GQ55_7G298900, GQ55_6G012400, GQ55_6G037500, LSM3, GQ55_5G429500, GQ55_4G239500, GQ55_3G033500, LSM8, LSM3-2, LSM5, GQ55_2G071600, GQ55_1G007900, GQ55_1G236700, GQ55_1G317400, GQ55_1G368900, GQ55_1G429200
U6 snRNP, and U6 snRNA-associated Sm-like protein Lsm1/8: GQ55_9G447400, GQ55_7G116700, LSM1, GQ55_7G299000, GQ55_7G298900, GQ55_6G037500, LSM3, GQ55_5G429500, LSM8, LSM3-2, LSM5, GQ55_1G236700
